Organism: Eubacterium ventriosum. Proteins placed by automatic annotation (unreviewed entries).

Sub-pathway: AMP from IMP
Step 1 of 2: adenylosuccinate synthase (EC 6.3.4.4). Genes: purA (DW944_04055, A0A414R5Z2)
  IMP + L-aspartate + GTP = N(6)-(1,2-dicarboxyethyl)-AMP + GDP + phosphate + 2 H(+) [RHEA:15753]
Step 2 of 2: adenylosuccinate lyase (EC 4.3.2.2). Genes: DW944_03770 (A0A414R4D2)
  N(6)-(1,2-dicarboxyethyl)-AMP = fumarate + AMP [RHEA:16853]
  (2S)-2-[5-amino-1-(5-phospho-beta-D-ribosyl)imidazole-4-carboxamido]succinate = 5-amino-1-(5-phospho-beta-D-ribosyl)imidazole-4-carboxamide + fumarate [RHEA:23920]

Pathway: AMP biosynthesis via de novo pathway (purine metabolism) in Eubacterium ventriosum.
